Organism: Candidatus Electronema aureum. Proteins placed by automatic annotation (unreviewed entries).

Sub-pathway: dUMP from dCTP (dUTP route)
Step 2 of 2: dUTP diphosphatase (EC 3.6.1.23). Genes: dut (CDV28_1516, A0A521FYP0)
  dUTP + H2O = dUMP + diphosphate + H(+) [RHEA:10248]

Pathway: dUMP biosynthesis (pyrimidine metabolism) in Candidatus Electronema aureum.
